# Biotin metabolism - Klebsiella quasipneumoniae
KEGG pathway kqu00780
Organism: Klebsiella quasipneumoniae (Prokaryotes > Bacteria > Enterobacteria > Klebsiella)
The steps and any description are KEGG's general ones. This genome's genes are matched to them by orthology.
Class: Metabolism > Metabolism of cofactors and vitamins

Biotin (vitamin H or vitamin B7) is the essential cofactor of biotin-dependent carboxylases, such as pyruvate carboxylase and acetyl-CoA carboxylase. Mammals cannot synthesize biotin, while in bacteria, fungi, and plants it is synthesized from pimelate thioester through different pathways. In E. coli and many organisms, pimelate thioester is derived from malonyl-ACP. The pathway starts with the methylation to malonyl-ACP methyl ester, followed by the fatty acid chain elongation cycle to form pimeloyl-ACP methyl ester, which is then demethylated to form pimeloyl-ACP. Pimeloyl-ACP is converted to biotin through the final four steps in the biotin bicyclic ring assembly, which are conserved among biotin-producing organisms. In B. subtilis, biotin is derived from pimeloyl-ACP formed by oxidative cleavage of long-chain acyl-ACPs. Some bacteria synthesize biotin from pimeloyl-CoA derived from pimelate. Biotin is covalently attached to biotin-dependent carboxylase by biotin protein ligase, also known as holocarboxylase synthase in mammals, to form an active holocarboxylase. After degradation of the biotinylated carboxylase into biocytin, it is further degraded by biotinidase to release free biotin, which is recycled in holocarboxylase synthesis. Biotin is catabolized by beta-oxidation of the valeric acid side chain or oxidation of sulfur in the heterocyclic ring.

## Pimeloyl-ACP biosynthesis, BioC-BioH pathway, malonyl-ACP => pimeloyl-ACP (module M00572, complete in this genome)
Step 1: Malonyl-[acyl-carrier protein] => Malonyl-[acp] methyl ester. S-Adenosyl-L-methionine + Malonyl-[acyl-carrier protein] <=> S-Adenosyl-L-homocysteine + Malonyl-[acp] methyl ester (R09543, EC 2.1.1.197). Catalysed by malonyl-CoA O-methyltransferase: AVR78_12715.
Step 2: Malonyl-[acp] methyl ester => 3-Ketoglutaryl-[acp] methyl ester. Malonyl-[acp] methyl ester + Malonyl-[acyl-carrier protein] <=> 3-Ketoglutaryl-[acp] methyl ester + CO2 + Acyl-carrier protein (R10115, EC 2.3.1.179, 2.3.1.41). Catalysed by 3-oxoacyl-[acyl-carrier-protein] synthase I: AVR78_22870; 3-oxoacyl-[acyl-carrier-protein] synthase II: AVR78_14510, AVR78_17830.
Step 3: 3-Ketoglutaryl-[acp] methyl ester => 3-Hydroxyglutaryl-[acp] methyl ester. 3-Ketoglutaryl-[acp] methyl ester + NADPH + H+ <=> 3-Hydroxyglutaryl-[acp] methyl ester + NADP+ (R10116, EC 1.1.1.100). Catalysed by 3-oxoacyl-[acyl-carrier protein] reductase: AVR78_09640, fabG (AVR78_14500), AVR78_19240.
Step 4: 3-Hydroxyglutaryl-[acp] methyl ester => Enoylglutaryl-[acp] methyl ester. 3-Hydroxyglutaryl-[acp] methyl ester <=> Enoylglutaryl-[acp] methyl ester + H2O (R10117, EC 4.2.1.59). Catalysed by 3-hydroxyacyl-[acyl-carrier-protein] dehydratase: AVR78_09215.
Step 5: Enoylglutaryl-[acp] methyl ester => Glutaryl-[acp] methyl ester. Enoylglutaryl-[acp] methyl ester + NADPH + H+ <=> Glutaryl-[acp] methyl ester + NADP+ (R10118, EC 1.3.1.10). Catalysed by enoyl-[acyl-carrier protein] reductase I: AVR78_15850.
Step 6: Glutaryl-[acp] methyl ester => 3-Ketopimeloyl-[acp] methyl ester. Glutaryl-[acp] methyl ester + Malonyl-[acyl-carrier protein] <=> 3-Ketopimeloyl-[acp] methyl ester + CO2 + Acyl-carrier protein (R10119, EC 2.3.1.179, 2.3.1.41). Catalysed by 3-oxoacyl-[acyl-carrier-protein] synthase I: AVR78_22870; 3-oxoacyl-[acyl-carrier-protein] synthase II: AVR78_14510, AVR78_17830.
Step 7: 3-Ketopimeloyl-[acp] methyl ester => 3-Hydroxypimeloyl-[acp] methyl ester. 3-Ketopimeloyl-[acp] methyl ester + NADPH + H+ <=> 3-Hydroxypimeloyl-[acp] methyl ester + NADP+ (R10120, EC 1.1.1.100). Catalysed by 3-oxoacyl-[acyl-carrier protein] reductase: AVR78_09640, fabG, AVR78_19240.
Step 8: 3-Hydroxypimeloyl-[acp] methyl ester => Enoylpimeloyl-[acp] methyl ester. 3-Hydroxypimeloyl-[acp] methyl ester <=> Enoylpimeloyl-[acp] methyl ester + H2O (R10121, EC 4.2.1.59). Catalysed by 3-hydroxyacyl-[acyl-carrier-protein] dehydratase: AVR78_09215.
Step 9: Enoylpimeloyl-[acp] methyl ester => Pimeloyl-[acyl-carrier protein] methyl ester. Enoylpimeloyl-[acp] methyl ester + NADPH + H+ <=> Pimeloyl-[acyl-carrier protein] methyl ester + NADP+ (R10122, EC 1.3.1.10). Catalysed by enoyl-[acyl-carrier protein] reductase I: AVR78_15850.
Step 10: Pimeloyl-[acyl-carrier protein] methyl ester => Pimeloyl-[acyl-carrier protein]. Pimeloyl-[acyl-carrier protein] methyl ester + H2O <=> Pimeloyl-[acyl-carrier protein] + Methanol (R09725, EC 3.1.1.85). Catalysed by pimeloyl-[acyl-carrier protein] methyl ester esterase: AVR78_02760.

## Biotin biosynthesis, pimeloyl-ACP/CoA => biotin (module M00123, complete in this genome)
Step 1: Pimeloyl-[acyl-carrier protein] => 8-Amino-7-oxononanoate. Pimeloyl-[acyl-carrier protein] + L-Alanine <=> 8-Amino-7-oxononanoate + Acyl-carrier protein + CO2 (R10124, EC 2.3.1.47). Catalysed by 8-amino-7-oxononanoate synthase: AVR78_12710.
Step 2: New starting compound: Pimeloyl-CoA => 8-Amino-7-oxononanoate. Pimeloyl-CoA + L-Alanine <=> 8-Amino-7-oxononanoate + CoA + CO2 (R03210, EC 2.3.1.47). Catalysed by 8-amino-7-oxononanoate synthase: AVR78_12710.
Step 3: 8-Amino-7-oxononanoate => 7,8-Diaminononanoate. S-Adenosyl-L-methionine + 8-Amino-7-oxononanoate <=> S-Adenosyl-4-methylthio-2-oxobutanoate + 7,8-Diaminononanoate (R03231, EC 2.6.1.62). Catalysed by adenosylmethionine---8-amino-7-oxononanoate aminotransferase: AVR78_12700.
Step 4: 7,8-Diaminononanoate => Dethiobiotin. ATP + 7,8-Diaminononanoate + CO2 <=> ADP + Orthophosphate + Dethiobiotin (R03182, EC 6.3.3.3). Catalysed by dethiobiotin synthetase: AVR78_12720, AVR78_16990.
Step 5: Dethiobiotin => Biotin. Dethiobiotin + Sulfur donor + 2 S-Adenosyl-L-methionine + 2 e- + 2 H+ <=> Biotin + 2 L-Methionine + 2 5'-Deoxyadenosine (R01078, EC 2.8.1.6). Catalysed by biotin synthase: AVR78_12705.

## Further reactions
- 8-Amino-7-(carboxyamino)nonanoate => Dethiobiotin. 8-Amino-7-(carboxyamino)nonanoate + ATP <=> Dethiobiotin + ADP + Orthophosphate (R12934, EC 6.3.3.3). Catalysed by dethiobiotin synthetase: AVR78_12720, AVR78_16990.
- Biotin => Biotinyl-5'-AMP. ATP + Biotin <=> Diphosphate + Biotinyl-5'-AMP (R01074, EC 6.3.4.15). Catalysed by BirA family transcriptional regulator, biotin operon repressor / biotin---[acetyl-CoA-carboxylase] ligase: AVR78_05615.
- Biotinyl-5'-AMP => Holo-[carboxylase]. Biotinyl-5'-AMP + Apo-[carboxylase] <=> AMP + Holo-[carboxylase] (R05145, EC 6.3.4.15). Catalysed by BirA family transcriptional regulator, biotin operon repressor / biotin---[acetyl-CoA-carboxylase] ligase: AVR78_05615.
- Biotin sulfoxide => Biotin. Biotin sulfoxide + NADPH + H+ <=> Biotin + NADP+ + H2O (R10127, EC 1.-.-.-). Catalysed by biotin/methionine sulfoxide reductase: AVR78_03445, AVR78_11880.

## Compounds on the reference map, across all species
L-Lysine; Urea; Biotin; 7,8-Diaminononanoate; Pimeloyl-CoA; 8-Amino-7-oxononanoate; Malonyl-[acyl-carrier protein]; Biotinyl-CoA; Dethiobiotin; Pimelate; Biocytin; Biotinyl-5'-AMP; Holo-[carboxylase]; Malonyl-[acp] methyl ester; Pimeloyl-[acyl-carrier protein]; Pimeloyl-[acyl-carrier protein] methyl ester; 3-Ketoglutaryl-[acp] methyl ester; 3-Hydroxyglutaryl-[acp] methyl ester; Enoylglutaryl-[acp] methyl ester; Glutaryl-[acp] methyl ester; 3-Ketopimeloyl-[acp] methyl ester; 3-Hydroxypimeloyl-[acp] methyl ester; Enoylpimeloyl-[acp] methyl ester; Bisnorbiotin; Tetranorbiotin; Biotin sulfoxide; Biotin sulfone; Long-chain acyl-[acyl-carrier protein]; 8-Amino-7-(carboxyamino)nonanoate

## Modules complete in this genome
- Biotin biosynthesis, pimeloyl-ACP/CoA => biotin (M00123)
- Pimeloyl-ACP biosynthesis, BioC-BioH pathway, malonyl-ACP => pimeloyl-ACP (M00572)

## Related pathways
- Fatty acid biosynthesis; Lysine degradation
